L-methionine biosynthesis via salvage pathway in Lupinus albus

Class: Amino-acid biosynthesis. Proteins placed by automatic annotation (unreviewed entries).

Sub-pathway: L-methionine from S-methyl-5-thio-alpha-D-ribose 1-phosphate
Step 1 of 6: S-methyl-5-thioribose-1-phosphate isomerase (EC 5.3.1.23). Genes: Lalb_Chr11g0074191 (A0A6A5P4M4)
  5-(methylsulfanyl)-alpha-D-ribose 1-phosphate = 5-(methylsulfanyl)-D-ribulose 1-phosphate [RHEA:19989]
Step 3 of 6: acireductone synthase (EC 3.1.3.77); methylthioribulose 1-phosphate dehydratase (EC 4.2.1.109). Genes: Lalb_Chr01g0016791 (A0A6A5PMX1)
  5-methylsulfanyl-2,3-dioxopentyl phosphate + H2O = 1,2-dihydroxy-5-(methylsulfanyl)pent-1-en-3-one + phosphate [RHEA:21700]
  5-(methylsulfanyl)-D-ribulose 1-phosphate = 5-methylsulfanyl-2,3-dioxopentyl phosphate + H2O [RHEA:15549]
Step 5 of 6: acireductone dioxygenase (Fe(2+)-requiring) (EC 1.13.11.54); acireductone dioxygenase (Ni(2+)-requiring) (EC 1.13.11.53). Genes: Lalb_Chr01g0020891 (A0A6A4R7Q8)
  1,2-dihydroxy-5-(methylsulfanyl)pent-1-en-3-one + O2 = 4-methylsulfanyl-2-oxobutanoate + formate + 2 H(+) [RHEA:24504]
  1,2-dihydroxy-5-(methylsulfanyl)pent-1-en-3-one + O2 = 3-(methylsulfanyl)propanoate + CO + formate + 2 H(+) [RHEA:14161]
